Molybdopterin biosynthesis in Kyrpidia tusciae DSM 2912

Genome GCF_000092905.1 (Bacilli); 10 of 12 orthologous groups present.

- ModA, ABC-type molybdate transport system, periplasmic component (COG0725): BTUS_RS08330 (WP_013075668.1, 280 aa)
- ModB, ABC-type molybdate transport system, permease component (COG4149): BTUS_RS08325 (WP_013075667.1, 295 aa)
- MoaA, GTP 3',8-cyclase MoaA (COG2896; EC 4.1.99.22): BTUS_RS13170 (WP_013076565.1, 344 aa)
  GTP + AH2 + S-adenosyl-L-methionine = (8S)-3',8-cyclo-7,8-dihydroguanosine 5'-triphosphate + 5'-deoxyadenosine + L-methionine + A + H(+)
- MoaC, Molybdenum cofactor biosynthesis enzyme MoaC (COG0315; EC 4.6.1.17): BTUS_RS06490 (WP_013075317.1, 171 aa)
  (8S)-3',8-cyclo-7,8-dihydroguanosine 5'-triphosphate = cyclic pyranopterin phosphate + diphosphate
- MoaE, Molybdopterin synthase catalytic subunit MoaE (COG0314; EC 2.8.1.12): BTUS_RS11900 (WP_052300755.1, 143 aa)
  2 [molybdopterin-synthase sulfur-carrier protein]-C-terminal-Gly-aminoethanethioate + cyclic pyranopterin phosphate + H2O = molybdopterin + 2 [molybdopterin-synthase sulfur-carrier protein]-C-terminal Gly-Gly + 2 H(+)
- MoaD, Molybdopterin synthase sulfur carrier subunit MoaD (COG1977; EC 2.8.1.12): BTUS_RS18485 (WP_052300620.1, 92 aa)
  2 [molybdopterin-synthase sulfur-carrier protein]-C-terminal-Gly-aminoethanethioate + cyclic pyranopterin phosphate + H2O = molybdopterin + 2 [molybdopterin-synthase sulfur-carrier protein]-C-terminal Gly-Gly + 2 H(+)
- MobA, Molybdopterin-guanine dinucleotide biosynthesis protein A (COG0746; EC 2.7.7.77): BTUS_RS00350 (WP_013074137.1, 247 aa), BTUS_RS16740 (WP_013075130.1, 209 aa)
  Mo-molybdopterin + GTP + H(+) = Mo-molybdopterin guanine dinucleotide + diphosphate
- ThiF, Molybdopterin biosynthesis adenylyltransferase (COG0476; EC 2.7.7.80): BTUS_RS06485 (WP_013075316.1, 340 aa)
  [molybdopterin-synthase sulfur-carrier protein]-C-terminal Gly-Gly + ATP + H(+) = [molybdopterin-synthase sulfur-carrier protein]-C-terminal Gly-Gly-AMP + diphosphate
- MoeA, Molybdopterin Mo-transferase (COG0303; EC 2.10.1.1): BTUS_RS05535 (WP_013075129.1, 418 aa)
  adenylyl-molybdopterin + molybdate = Mo-molybdopterin + AMP + H(+)
- MoaB, Molybdopterin adenylyltransferase MoaB/MogA (COG0521; EC 2.7.7.75): BTUS_RS06495 (WP_013075318.1, 175 aa)
  molybdopterin + ATP + H(+) = adenylyl-molybdopterin + diphosphate
Not found in this genome: ModC (COG4148), MobB (COG1763)
